ethanol degradation I

Organism: Listeria monocytogenes 10403S
Source: 10403s_RastCyc 1.0.2.1
This pathway was predicted computationally in this organism.

Reactions in order:
1. ethanol + NAD+ <=> acetaldehyde + NADH + H+ (EC 1.1.1.1; ALCOHOL-DEHYDROG-RXN)
   enzyme: FIG033980: Alcohol dehydrogenase (EC 1.1.1.1), encoded by LMRG_00617, LMRG_00461
   enzyme: Alcohol dehydrogenase, encoded by lap (LMRG_01332); evidence: experimental, PMID 20507888
2. NAD+ + coenzyme A + acetaldehyde <=> H+ + NADH + acetyl-CoA (EC 1.2.1.10; ACETALD-DEHYDROG-RXN)
   enzyme: Acetaldehyde dehydrogenase, encoded by lap (LMRG_01332); evidence: experimental, PMID 20507888

Genes (4): LMRG_00617, lap, LMRG_00461, LMRG_02695

Identifier: ETOH-ACETYLCOA-ANA-PWY
Synonyms: acetyl-CoA biosynthesis (from alcohol)
Pathway class: Ethanol Degradation
Evidence: computational
